CMP-3-deoxy-D-manno-octulosonate biosynthesis in Capnocytophaga felis

Class: Nucleotide-sugar biosynthesis. Proteins placed by automatic annotation (unreviewed entries).

Sub-pathway: CMP-3-deoxy-D-manno-octulosonate from 3-deoxy-D-manno-octulosonate and CTP
Step 1 of 1: 3-deoxy-manno-octulosonate cytidylyltransferase (EC 2.7.7.38). Genes: kdsB (RCZ01_09800, A0A5M4B825)
  3-deoxy-alpha-D-manno-oct-2-ulosonate + CTP = CMP-3-deoxy-beta-D-manno-octulosonate + diphosphate [RHEA:23448]
